Base excision repair - Pyrococcus yayanosii
KEGG pathway pya03410
Organism: Pyrococcus yayanosii (Prokaryotes > Archaea > Methanobacteriota > Pyrococcus)
Derived from the reference map by orthology, which does not show that the pathway is active here.
Class: Genetic Information Processing > Replication and repair

Genes
  PYCH_03330: endonuclease III [K10773; EC 3.2.2.-, 4.2.99.18]
  PYCH_10200: DNA polymerase sliding clamp [K04802]
  PYCH_03110: flap endonuclease-1 [K04799; EC 3.1.-.-]
  PYCH_03680: ATP-dependent DNA ligase [K10747; EC 6.5.1.1, 6.5.1.6, 6.5.1.7]
  PYCH_05020: 3-methyladenine DNA glycosylase [K01247; EC 3.2.2.21]
  PYCH_15190: putative methyladenine DNA glycosylase [K01246; EC 3.2.2.20]
  PYCH_03020: uracil-DNA glycosylase [K21929; EC 3.2.2.27]
  PYCH_13380: endonuclease IV-like protein [K01151; EC 3.1.21.2]
  PYCH_14980: putative ss-DNA-specific exonuclease recj related protein [K07462; EC 3.1.-.-]
